Organism: Schizopora paradoxa. Proteins placed by automatic annotation (unreviewed entries).

Sub-pathway: D-ribose 5-phosphate from D-ribulose 5-phosphate (non-oxidative stage)
Step 1 of 1: ribose-5-phosphate isomerase (EC 5.3.1.6). Genes: SCHPADRAFT_899849 (A0A0H2S966)
  aldehydo-D-ribose 5-phosphate = D-ribulose 5-phosphate [RHEA:14657]

Sub-pathway: D-glyceraldehyde 3-phosphate and beta-D-fructose 6-phosphate from D-ribose 5-phosphate and D-xylulose 5-phosphate (non-oxidative stage)
Step 2 of 3: transaldolase (EC 2.2.1.2). Genes: SCHPADRAFT_994049 (A0A0H2S1L2)
  D-sedoheptulose 7-phosphate + D-glyceraldehyde 3-phosphate = D-erythrose 4-phosphate + beta-D-fructose 6-phosphate [RHEA:17053]

Sub-pathway: D-ribulose 5-phosphate from D-glucose 6-phosphate (oxidative stage)
Step 1 of 3: glucose-6-phosphate dehydrogenase (NADP(+)) (EC 1.1.1.49); glucose-6-phosphate dehydrogenase [NAD(P)(+)] (EC 1.1.1.363). Genes: SCHPADRAFT_1002048 (A0A0H2RQ36)
  D-glucose 6-phosphate + NADP(+) = 6-phospho-D-glucono-1,5-lactone + NADPH + H(+) [RHEA:15841]
Step 2 of 3: 6-phosphogluconolactonase (EC 3.1.1.31). Genes: SCHPADRAFT_903713 (A0A0H2SAR7)
  6-phospho-D-glucono-1,5-lactone + H2O = 6-phospho-D-gluconate + H(+) [RHEA:12556]
Step 3 of 3: phosphogluconate dehydrogenase (NADP(+)-dependent, decarboxylating) (EC 1.1.1.44). Genes: SCHPADRAFT_851845 (A0A0H2RQ38)
  6-phospho-D-gluconate + NADP(+) = D-ribulose 5-phosphate + CO2 + NADPH [RHEA:10116]

Sub-pathway: D-xylulose 5-phosphate from D-ribulose 5-phosphate (non-oxidative stage)
Step 1 of 1: ribulose-phosphate 3-epimerase (EC 5.1.3.1). Genes: SCHPADRAFT_1000311 (A0A0H2RCU1)
  D-ribulose 5-phosphate = D-xylulose 5-phosphate [RHEA:13677]

Pathway: pentose phosphate pathway (carbohydrate degradation) in Schizopora paradoxa.
